Organism: Anacardium occidentale
Source: CashewCyc enzyme list, placed on PMN pathways by enzyme name (computationally predicted pathway/genome database)

Steps:
1. UDP-α-D-glucose + a 1,3-β-D-glucan => a 1,3-β-D-glucan + UDP (EC 2.4.1.34)
   enzyme: callose synthase, encoded by Anaoc.0007s1192, Anaoc.0009s1266, Anaoc.0017s0743, Anaoc.0014s0569, Anaoc.0017s0747, Anaoc.0017s0749, Anaoc.0014s0572, Anaoc.0017s0740, Anaoc.0017s0746, Anaoc.0002s1297, Anaoc.0002s1296, Anaoc.0002s1298, Anaoc.0003s0008, Anaoc.0006s0697, Anaoc.0006s1189, Anaoc.0004s0816, Anaoc.0686s0018, Anaoc.0006s1190, Anaoc.0001s2032, Anaoc.0001s2031, Anaoc.0010s0631, Anaoc.0005s0802, Anaoc.0004s1721, Anaoc.0005s0801, Anaoc.0005s0800

Genes (25): Anaoc.0007s1192, Anaoc.0009s1266, Anaoc.0017s0743, Anaoc.0014s0569, Anaoc.0017s0747, Anaoc.0017s0749, Anaoc.0014s0572, Anaoc.0017s0740, Anaoc.0017s0746, Anaoc.0002s1297, Anaoc.0002s1296, Anaoc.0002s1298, Anaoc.0003s0008, Anaoc.0006s0697, Anaoc.0006s1189, Anaoc.0004s0816, Anaoc.0686s0018, Anaoc.0006s1190, Anaoc.0001s2032, Anaoc.0001s2031, Anaoc.0010s0631, Anaoc.0005s0802, Anaoc.0004s1721, Anaoc.0005s0801, Anaoc.0005s0800

The pathway described above is: 1,3-β-D-glucan biosynthesis

Identifier: PWY-6773
Synonyms: callose biosynthesis
Pathway class: Polysaccharide Biosynthesis
Evidence in the reference record: computational

Summary (from the reference record of this pathway):
Cell walls of higher plants contain callose, which is a linear homopolysaccharide made up a 1,3-β-D-glucan with β-1,6 branches. Callose plays an important role in many processes associated with plant development and in response to environmental stimuli in the form of abiotic and biotic stresses. Callose is also a transitory component of cell plate involved in the formation of new walls during cell division. It is a structural component of plasmodesmatal canals, and is also found in developing cell walls of fibre cells and cotton seed hairs [PMID 19410266]. The source for the sugar units for callose biosynthesis is UDP-D-glucose, and the main enzyme in callose biosynthesis is callose synthase. The molecular mechanism underlying callose biosynthesis is still poorly understood. Molecular studies have revealed a set of genes in Arabidopsis genome that catalyze and degrade callose [PMID 19286936]. 12 glucan synthase like (GSL) genes appear to be involved in male gametogenesis in Arabidopsis [PMID 18315544]. Two genes, GSL1 and GSL5, are also known to play a role in pollen development and fertility [PMID 16021399]. Callose is degraded by β-1,3-glucanases [PMID 11785931]. See [PMID 19816126] for a review.
